NAD(+) biosynthesis in Aspergillus taichungensis

Class: Cofactor biosynthesis. Proteins placed by automatic annotation (unreviewed entries).

Sub-pathway: NAD(+) from nicotinamide D-ribonucleotide
Step 1 of 1: nicotinamide-nucleotide adenylyltransferase (EC 2.7.7.1). Genes: BDW42DRAFT_37784 (A0A2J5HF20)
  beta-nicotinamide D-ribonucleotide + ATP + H(+) = diphosphate + NAD(+) [RHEA:21360]

Sub-pathway: nicotinate D-ribonucleotide from nicotinate
Step 1 of 1: nicotinate phosphoribosyltransferase (EC 6.3.4.21). Genes: BDW42DRAFT_170689 (A0A2J5HTQ2)
  5-phospho-alpha-D-ribose 1-diphosphate + nicotinate + ATP + H2O = nicotinate beta-D-ribonucleotide + ADP + phosphate + diphosphate [RHEA:36163]

Sub-pathway: quinolinate from L-kynurenine
Step 1 of 3: kynurenine 3-monooxygenase (EC 1.14.13.9). Genes: BNA4 (BDW42DRAFT_165216, A0A2J5I0L5)
  L-kynurenine + NADPH + O2 + H(+) = 3-hydroxy-L-kynurenine + NADP(+) + H2O [RHEA:20545]
Step 2 of 3: kynureninase (EC 3.7.1.3). Genes: BNA5 (BDW42DRAFT_93142, A0A2J5I8F8)
  3-hydroxy-L-kynurenine + H2O = 3-hydroxyanthranilate + L-alanine + H(+) [RHEA:25143]
  L-kynurenine + H2O = anthranilate + L-alanine + H(+) [RHEA:16813]
Step 3 of 3: 3-hydroxyanthranilate 3,4-dioxygenase (EC 1.13.11.6). Genes: BNA1 (BDW42DRAFT_72436, A0A2J5HZQ6)
  3-hydroxyanthranilate + O2 = (2Z,4Z)-2-amino-3-carboxymuconate 6-semialdehyde [RHEA:17953]

Sub-pathway: nicotinate D-ribonucleotide from quinolinate
Step 1 of 1: nicotinate-nucleotide diphosphorylase (carboxylating) (EC 2.4.2.19). Genes: BDW42DRAFT_175767 (A0A2J5HLD4)
  nicotinate beta-D-ribonucleotide + CO2 + diphosphate = quinolinate + 5-phospho-alpha-D-ribose 1-diphosphate + 2 H(+) [RHEA:12733]

Sub-pathway: deamido-NAD(+) from nicotinate D-ribonucleotide
Step 1 of 1: nicotinate-nucleotide adenylyltransferase (EC 2.7.7.18); nicotinamide-nucleotide adenylyltransferase (EC 2.7.7.1). Genes: BDW42DRAFT_177194 (A0A2J5HJX2)
  nicotinate beta-D-ribonucleotide + ATP + H(+) = deamido-NAD(+) + diphosphate [RHEA:22860]
  beta-nicotinamide D-ribonucleotide + ATP + H(+) = diphosphate + NAD(+) [RHEA:21360]

Sub-pathway: NAD(+) from deamido-NAD(+) (L-Gln route)
Step 1 of 1: NAD(+) synthase (glutamine-hydrolyzing) (EC 6.3.5.1). Genes: BDW42DRAFT_171584 (A0A2J5HSC8)
  deamido-NAD(+) + L-glutamine + ATP + H2O = L-glutamate + AMP + diphosphate + NAD(+) + H(+) [RHEA:24384]
